Pathway: Folate transport and metabolism - Schistocerca gregaria (desert locust)
KEGG pathway sgre04981
Organism: Schistocerca gregaria (desert locust) (Eukaryotes > Animals > Insects > other Insecta)
Genes are placed on KEGG's reference pathway by orthology. The organism may not use every step.
Class: Organismal Systems > Digestive system

Genes:
- 126297511: dihydrofolate reductase-like isoform X1 [K00287; EC 1.5.1.3]
- pug (126267222): C-1-tetrahydrofolate synthase, cytoplasmic isoform X1 [K00288; EC 1.5.1.5, 3.5.4.9, 6.3.4.3]
- 126354127: betaine--homocysteine S-methyltransferase 1-like [K00544; EC 2.1.1.5]
- 126322497: uncharacterized protein LOC126322497 isoform X1 [K00547; EC 2.1.1.10]
- 126322561: homocysteine S-methyltransferase YbgG-like [K00547; EC 2.1.1.10]
- 126355148: thymidylate synthase [K00560; EC 2.1.1.45]
- 126295024: serine hydroxymethyltransferase, mitochondrial-like [K00600; EC 2.1.2.1]
- 126297764: serine hydroxymethyltransferase, mitochondrial-like [K00600; EC 2.1.2.1]
- 126316752: serine hydroxymethyltransferase 2-like [K00600; EC 2.1.2.1]
- Shmt (126325353): serine hydroxymethyltransferase [K00600; EC 2.1.2.1]
- 126327203: uncharacterized protein LOC126327203 [K00600; EC 2.1.2.1]
- 126354764: folylpolyglutamate synthase, mitochondrial-like isoform X1 [K01930; EC 6.3.2.17]
- 126266954: 5-formyltetrahydrofolate cyclo-ligase-like [K01934; EC 6.3.3.2]
- Mthfs (126268286): 5-formyltetrahydrofolate cyclo-ligase [K01934; EC 6.3.3.2]
- 126277930: multidrug resistance-associated protein 1-like [K05665; EC 7.6.2.3]
- MRP (126277931): multidrug resistance-associated protein 1 isoform X1 [K05665; EC 7.6.2.3]
- 126334846: ATP-binding cassette sub-family C member 4-like [K05673]
- 126334984: ATP-binding cassette sub-family C member 4-like isoform X1 [K05673]
- 126334985: ATP-binding cassette sub-family C member 4-like [K05673]
- 126335576: ATP-binding cassette sub-family C member 4-like isoform X1 [K05673]
- 126335577: ATP-binding cassette sub-family C member 4-like [K05673]
- 126335294: ATP-binding cassette, subfamily G (WHITE), member 2 [K05681]
